# Phosphonate and phosphinate metabolism - Streptomyces deccanensis
KEGG pathway sdec00440
Organism: Streptomyces deccanensis (Prokaryotes > Bacteria > Actinomycetota > Streptomyces)
Genes are placed on KEGG's reference pathway by orthology. The organism may not use every step.
Class: Metabolism > Metabolism of other amino acids

Natural products containing carbon-phosphorous bonds, so-called C-P compounds, are derivatives of phosphonate and phosphinate with substitution of alkyl group for hydrogen of phosphorus-hydrogen bonds. C-P compounds have been found in many organisms, but only protists and bacteria, mostly Actinobacteria, have biosynthetic capacity. A common reaction in the biosynthetic pathway is C-P bond forming reaction from phosphoenolpyruvate (PEP) to phosphonopyruvate (PnPy) catalyzed by PEP phosphomutase. 2-Aminoethylphosphonate (AEP) is the most abundant C-P compound in the natural world. AEP derivatives include phosphonoprotein, phosphonoglycan, and phosphonolipid. Other known C-P compounds are bioactive substances used in medicine (antibiotics) and agriculture (herbicide) such as fosfomycin, FR-33289, rhizocticin, and bialaphos.

## Reactions
- Demethylphosphinothricin => N-Acetyldemethylphosphinothricin. Demethylphosphinothricin + Acetyl-CoA <=> N-Acetyldemethylphosphinothricin + CoA (R08871, EC 2.3.1.183). Catalysed by phosphinothricin acetyltransferase: L3078_19450.
- L-Phosphinothricin => N-Acetylphosphinothricin. Acetyl-CoA + L-Phosphinothricin <=> CoA + N-Acetylphosphinothricin (R08938, EC 2.3.1.183). Catalysed by phosphinothricin acetyltransferase: L3078_19450.
